Lipoprotein biosynthesis (N-acyl transfer) in Nannocystis exedens

Class: Protein modification. Proteins placed by automatic annotation (unreviewed entries).

Member: apolipoprotein N-acyltransferase (EC 2.3.1.269). Genes: lnt (SAMN02745121_00191, A0A1I1SUQ8), lnt (SAMN02745121_01805, A0A1I1VNN8)
  N-terminal S-1,2-diacyl-sn-glyceryl-L-cysteinyl-[lipoprotein] + a glycerophospholipid = N-acyl-S-1,2-diacyl-sn-glyceryl-L-cysteinyl-[lipoprotein] + a 2-acyl-sn-glycero-3-phospholipid + H(+) [RHEA:48228]
